UDP-N-acetyl-alpha-D-glucosamine biosynthesis in Methylorubrum populi BJ001

Class: Nucleotide-sugar biosynthesis. Proteins placed by automatic annotation (unreviewed entries).

Sub-pathway: UDP-N-acetyl-alpha-D-glucosamine from N-acetyl-alpha-D-glucosamine 1-phosphate
Step 1 of 1: UDP-N-acetylglucosamine diphosphorylase (EC 2.7.7.23); glucosamine-1-phosphate N-acetyltransferase (EC 2.3.1.157). Genes: glmU (Mpop_4639, B1ZHY1)
  N-acetyl-alpha-D-glucosamine 1-phosphate + UTP + H(+) = UDP-N-acetyl-alpha-D-glucosamine + diphosphate [RHEA:13509]
  alpha-D-glucosamine 1-phosphate + acetyl-CoA = N-acetyl-alpha-D-glucosamine 1-phosphate + CoA + H(+) [RHEA:13725]
